# Lysine degradation - Staphylococcus epidermidis RP62A (MRSE)
KEGG pathway ser00310
Organism: Staphylococcus epidermidis RP62A (MRSE) (Prokaryotes > Bacteria > Bacilli > Staphylococcus)
Genes are placed on KEGG's reference pathway by orthology. The organism may not use every step.
Class: Metabolism > Amino acid metabolism

## Reactions
Acetoacetyl-CoA => Acetyl-CoA. 2 Acetyl-CoA <=> CoA + Acetoacetyl-CoA (R00238, EC 2.3.1.9). Catalysed by acetyl-CoA C-acetyltransferase: SERP0032, SERP0220.
[Dihydrolipoyllysine-residue succinyltransferase] S-glutaryldihydrolipoyllysine => Glutaryl-CoA. Glutaryl-CoA + Enzyme N6-(dihydrolipoyl)lysine <=> CoA + [Dihydrolipoyllysine-residue succinyltransferase] S-glutaryldihydrolipoyllysine (R02571, EC 2.3.1.61). Catalysed by 2-oxoglutarate dehydrogenase E2 component (dihydrolipoamide succinyltransferase): sucB (SERP0985).
Enzyme N6-(dihydrolipoyl)lysine => Enzyme N6-(lipoyl)lysine. Enzyme N6-(dihydrolipoyl)lysine + NAD+ <=> Enzyme N6-(lipoyl)lysine + NADH + H+ (R07618, EC 1.8.1.4). Catalysed by dihydrolipoyl dehydrogenase: pdhD (SERP0683), lpdA (SERP1079), SERP2327.
D-Lysine <=> 6-Amino-2-oxohexanoate. D-Lysine + 2-Oxo acid <=> 6-Amino-2-oxohexanoate + D-Amino acid (R02851, EC 2.6.1.21). Catalysed by D-alanine transaminase: dat (SERP1309).
4-Trimethylammoniobutanal => 4-Trimethylammoniobutanoate. 4-Trimethylammoniobutanal + NAD+ + H2O <=> 4-Trimethylammoniobutanoate + NADH + H+ (R03283, EC 1.2.1.3). Catalysed by aldehyde dehydrogenase (NAD+): SERP1729, aldA-2 (SERP2084).
